Tetrahydrofolate biosynthesis in Paraflavitalea soli

Class: Cofactor biosynthesis. Proteins placed by automatic annotation (unreviewed entries).

Sub-pathway: 5,6,7,8-tetrahydrofolate from 7,8-dihydrofolate
Step 1 of 1: dihydrofolate reductase (EC 1.5.1.3). Genes: D3H65_31615 (A0A3B7MYH3)
  (6S)-5,6,7,8-tetrahydrofolate + NADP(+) = 7,8-dihydrofolate + NADPH + H(+) [RHEA:15009]

Not placed at a step:
Other members. Genes: folK (D3H65_15275, A0A3B7MLA8)
